# Two-component system - Methylocystis bryophila
KEGG pathway mbry02020
Organism: Methylocystis bryophila (Prokaryotes > Bacteria > Alphaproteobacteria > Methylocystis)
Genes are placed on KEGG's reference pathway by orthology. The organism may not use every step.
Class: Environmental Information Processing > Signal transduction

## Interactions and regulation (reference wiring, genes placed by orthology)
  Key: -> activation, -| inhibition, => induced expression, =| repressed expression, --- binding, -+- dissociation, ..> indirect effect, -/- lost interaction, ... state change.
  Orthophosphate is linked to B1812_11645 [phoR] (relation type not given)
  B1812_11645 [phoR] -> B1812_06080 [phoB] (phosphorylation)
  Potassium cation is linked to B1812_19765 [envZ] (relation type not given)
  B1812_19765 [envZ] -> B1812_19770 [ompR] (phosphorylation)
  L-Noradrenaline/L-Adrenaline -> B1812_19010 [qseC]
  B1812_19010 [qseC] -> B1812_19015 [qseB] (phosphorylation)
  Potassium cation -> B1812_19030 [kdpD]
  B1812_19030 [kdpD] -> B1812_19025 [kdpE] (phosphorylation)
  B1812_19025 [kdpE] => B1812_19045 [kdpA]; B1812_19040 [kdpB]; B1812_19035 [kdpC]
  B1812_09565 [glnD] -> B1812_03865 [glnB]
  B1812_03865 [glnB] -> B1812_00125 [glnL]
  B1812_00125 [glnL] -> B1812_00120 [glnG] (phosphorylation)
  B1812_00120 [glnG] => B1812_03860 [glnA]
  Nitrogen is linked to B1812_00125 [glnL] and B1812_00115 [ntrY] (relation type not given)
  B1812_00115 [ntrY] -> B1812_00110 [ntrX] (phosphorylation)
  B1812_00110 [ntrX] => B1812_06570 [nifA]/B1812_08160 [nifA]/B1812_10005 [nifA]
  L-Noradrenaline/L-Adrenaline is linked to B1812_19010 [qseC] (relation type not given)
  Hydrogen is linked to the complex of B1812_13125 [hupU] + B1812_13060 [hupV]/B1812_13120 [hupV] (relation type not given)
  the complex of B1812_13125 [hupU] + B1812_13060 [hupV]/B1812_13120 [hupV] -> B1812_13020 [hupT]
  B1812_13020 [hupT] -| B1812_13025 [hupR] (phosphorylation)
  B1812_13025 [hupR] => B1812_08930 [hyaA]/B1812_13115 [hyaA]; B1812_08935 [hyaB]/B1812_13110 [hyaB]; B1812_13105 [hyaC]
  B1812_05350 [chvG] -> B1812_05355 [chvI] (phosphorylation)
  B1812_14655 [divJ] -> B1812_20010 [pleD]; B1812_20005 [divK] (phosphorylation)
  B1812_20005 [divK] -> B1812_01645 [pleC]/B1812_09460 [pleC]
  B1812_20005 [divK] -| B1812_13300 [cckA] (indirect effect)
  B1812_13300 [cckA] -> B1812_02705 [chpT] (phosphorylation)
  B1812_02705 [chpT] -| B1812_02115 [cpdR] (phosphorylation)
  B1812_02705 [chpT] -> B1812_05180 [ctrA] (phosphorylation)
  B1812_01645 [pleC]/B1812_09460 [pleC] -> B1812_20010 [pleD] (phosphorylation)
  B1812_20010 [pleD] is linked to 3',5'-Cyclic diGMP (relation type not given)
  fixJ group (fixJ, B1812_08830 [fixJ], B1812_09200 [fixJ], B1812_14495 [fixJ]) => B1812_06570 [nifA]/B1812_08160 [nifA]/B1812_10005 [nifA]
  B1812_03620 [regB] -> B1812_17200 [regA] (phosphorylation)
  B1812_17200 [regA] => B1812_02325 [CYC]; B1812_06570 [nifA]/B1812_08160 [nifA]/B1812_10005 [nifA]; B1812_17110 [UQCRFS1]; B1812_17115 [CYTB]; B1812_17120 [CYC1]; B1812_10350 [cydA]; B1812_10355 [cydB]; B1812_10360 [cydX]

## Genes
  B1812_11645: two-component sensor histidine kinase [K07636; EC 2.7.13.3]
  B1812_06080: phosphate regulon transcriptional regulatory protein PhoB [K07657]
  B1812_06105: phosphate ABC transporter substrate-binding protein PstS [K02040]
  B1812_08570: hypothetical protein [K02040]
  B1812_19765: two-component sensor histidine kinase [K07638; EC 2.7.13.3]
  B1812_19770: DNA-binding response regulator [K07659]
  B1812_01985: serine protease [K04771; EC 3.4.21.107]
  B1812_14275: serine peptidase [K04771; EC 3.4.21.107]
  B1812_00640: hypothetical protein [K07799]
  B1812_06460: multidrug transporter subunit MdtA [K07799]
  B1812_11060: hypothetical protein [K07799]
  B1812_00635: multidrug transporter subunit MdtC [K07788]
  B1812_06455: multidrug transporter subunit MdtC [K07788]
  B1812_11065: acriflavine resistance protein B [K07788]
  B1812_00630: nodulation protein [K07789]
  B1812_06450: nodulation protein [K07789]
  B1812_11070: acriflavine resistance protein B [K07789]
  B1812_19010: two-component sensor histidine kinase [K07645; EC 2.7.13.3]
  B1812_19015: DNA-binding response regulator [K07666]
  B1812_19030: sensor histidine kinase [K07646; EC 2.7.13.3]
  B1812_19025: DNA-binding response regulator [K07667]
  B1812_19045: potassium-transporting ATPase subunit KdpA [K01546]
  B1812_19040: potassium-transporting ATPase subunit B [K01547; EC 7.2.2.6]
  B1812_19035: potassium-transporting ATPase subunit C [K01548]
  B1812_11635: heme A synthase [K02259; EC 1.17.99.9]
  B1812_17175: chromosomal replication initiation protein DnaA [K02313]
  B1812_05350: histidine kinase [K14980; EC 2.7.13.3]
  B1812_05355: DNA-binding response regulator [K14981]
  B1812_17390: peptidase M15 [K08641; EC 3.4.13.22]
  B1812_01160: hypothetical protein [K01644; EC 4.1.3.34]
  B1812_16260: CoA ester lyase [K01644; EC 4.1.3.34]
  B1812_18220: hypothetical protein [K01644; EC 4.1.3.34]
  B1812_01090: triphosphoribosyl-dephospho-CoA synthase [K05966; EC 2.4.2.52]
  B1812_02685: DNA-binding response regulator [K07685]
  B1812_04840: ATP-binding protein [K07675; EC 2.7.13.3]
  B1812_11510: sensor histidine kinase [K07675; EC 2.7.13.3]
  B1812_11515: DNA-binding response regulator [K07689]
  B1812_09565: [protein-PII] uridylyltransferase [K00990; EC 2.7.7.59]
  B1812_03865: transcriptional regulator [K04751]
  B1812_00125: two-component sensor histidine kinase [K07708; EC 2.7.13.3]
  B1812_00120: nitrogen regulation protein NR(I) [K07712]
  B1812_03860: type I glutamate--ammonia ligase [K01915; EC 6.3.1.2]
  B1812_00115: PAS domain-containing sensor histidine kinase [K13598; EC 2.7.13.3]
  B1812_00110: sigma-54-dependent Fis family transcriptional regulator [K13599]
  B1812_06570: sigma-54-dependent Fis family transcriptional regulator [K02584]
  B1812_08160: nif-specific transcriptional activator NifA [K02584]
  B1812_10005: nif-specific transcriptional activator NifA [K02584]
  B1812_16635: hypothetical protein [K07713]
  B1812_03950: acetyl-CoA--acetoacetyl-CoA transferase subunit alpha [K01034; EC 2.8.3.8, 2.8.3.9]
  B1812_03955: succinyl-CoA--3-ketoacid-CoA transferase [K01035; EC 2.8.3.8, 2.8.3.9]
  B1812_02625: acetyl-CoA acetyltransferase [K00626; EC 2.3.1.9]
  B1812_13220: acetyl-CoA acetyltransferase [K00626; EC 2.3.1.9]
  B1812_16415: acetyl-CoA acetyltransferase [K00626; EC 2.3.1.9]
  B1812_05995: dicarboxylate/amino acid:cation symporter [K11103]
  B1812_19470: RNA polymerase sigma-54 factor [K03092]
  B1812_13125: HupU protein [K23548; EC 1.12.99.6]
  B1812_13060: hypothetical protein [K23549; EC 1.12.99.6]
  B1812_13120: HupV protein [K23549; EC 1.12.99.6]
  B1812_13020: PAS domain-containing sensor histidine kinase [K19661; EC 2.7.13.3]
  B1812_13025: sigma-54-dependent Fis family transcriptional regulator [K19641]
  B1812_08930: hydrogenase expression protein HypE [K06282; EC 1.12.99.6]
  B1812_13115: uptake hydrogenase small subunit [K06282; EC 1.12.99.6]
  B1812_08935: hydrogenase [K06281; EC 1.12.99.6]
  B1812_13110: hydrogenase 2 large subunit [K06281; EC 1.12.99.6]
  B1812_13105: Ni/Fe-hydrogenase, b-type cytochrome subunit [K03620]
  B1812_04350: hypothetical protein [K13924; EC 2.1.1.80, 3.1.1.61]
  B1812_08280: hypothetical protein [K13924; EC 2.1.1.80, 3.1.1.61]
  B1812_09205: hypothetical protein [K13924; EC 2.1.1.80, 3.1.1.61]
  B1812_21735: hypothetical protein [K13924; EC 2.1.1.80, 3.1.1.61]
  B1812_01645: hypothetical protein [K07716; EC 2.7.13.3]
  B1812_09460: two-component sensor histidine kinase [K07716; EC 2.7.13.3]
  B1812_20010: PleD family two-component system response regulator [K02488; EC 2.7.7.65]
  B1812_14655: hypothetical protein [K11357; EC 2.7.13.3]
  B1812_20005: two-component system response regulator [K11443]
  B1812_13300: hybrid sensor histidine kinase/response regulator [K13587; EC 2.7.13.3]
  B1812_02705: histidine phosphotransferase [K13588]
  B1812_05180: DNA-binding response regulator [K13584]
  B1812_02115: response regulator [K13589]
  fixJ (B1812_04935): DNA-binding response regulator [K14987]
  B1812_08830: hypothetical protein [K14987]
  B1812_09200: hypothetical protein [K14987]
  fixJ (B1812_09250): DNA-binding response regulator [K14987]
  B1812_14495: hypothetical protein [K14987]
  B1812_00865: cyclic nucleotide-binding protein [K10914]
  B1812_02770: hypothetical protein [K10914]
  B1812_06710: Crp/Fnr family transcriptional regulator [K10914]
  B1812_19340: Crp/Fnr family transcriptional regulator [K10914]
  B1812_03620: two-component sensor histidine kinase [K15011; EC 2.7.13.3]
  B1812_17200: two-component system response regulator [K15012]
  B1812_17110: ubiquinol-cytochrome c reductase iron-sulfur subunit [K00411; EC 7.1.1.8]
  B1812_17115: cytochrome b [K00412]
  B1812_17120: cytochrome c1 [K00413]
  B1812_02325: cytochrome c family protein [K08738]
  B1812_10350: cytochrome d terminal oxidase subunit 1 [K00425; EC 7.1.1.7]
  B1812_10355: cytochrome d ubiquinol oxidase subunit II [K00426; EC 7.1.1.7]
  B1812_10360: cyd operon protein YbgT [K00424; EC 7.1.1.7]
  B1812_04915: channel protein TolC [K12340]
  B1812_19325: channel protein TolC [K12340]
  B1812_05515: polysaccharide biosynthesis protein [K01991]
  B1812_09280: sugar ABC transporter substrate-binding protein [K01991]
  B1812_14395: hypothetical protein [K01991]
  B1812_19230: sugar transporter [K01991]
  B1812_15430: hypothetical protein [K25307; EC 3.1.3.48]
